Organism: Panicum hallii
Source: MapMan bin assignment (PLAZA 5.0)

Genes assigned to this bin (1):
- Pahal.5G333500

MapMan bin: Protein biosynthesis > organelle machinery > plastidial ribosome > large ribosomal subunit proteome > component psRPL22
Identifier: 17.7.2.1.20
Parent bin: Protein biosynthesis > organelle machinery > plastidial ribosome > large ribosomal subunit proteome
